EMBL GEMs Trichococcus palustris: Purine and Pyrimidine Biosynthesis
Organism: Trichococcus palustris
20 reactions and 20 genes.
The model file names no subsystems; reactions are grouped by the subsystem or pathway that their identifiers have in BiGG, VMH, KEGG or MetaCyc, so a group may be only a fragment of its pathway.

reaction | equation | compartment | EC | gene rule | PMID
AIRC2: Phosphoribosylaminoimidazole carboxylase | 5-amino-1-(5-phospho-D-ribosyl)imidazole + ATP + Bicarbonate -> 5-phosphoribosyl-5-carboxyaminoimidazole + ADP + H+ + Phosphate | cytosol | 6.3.4.18 | WP_087033897.1 | -
AIRC3: Phosphoribosylaminoimidazole carboxylase (mutase rxn) | 5-amino-1-(5-phospho-D-ribosyl)imidazole-4-carboxylate <-> 5-phosphoribosyl-5-carboxyaminoimidazole | cytosol | 5.4.99.18 | - | -
ASPCT: Aspartate carbamoyltransferase | L-Aspartate + Carbamoyl phosphate -> N-Carbamoyl-L-aspartate + H+ + Phosphate | cytosol | 2.1.3.2 | WP_087031486.1 | -
DHORTS: Dihydroorotase | (S)-Dihydroorotate + H2O <-> N-Carbamoyl-L-aspartate + H+ | cytosol | 3.5.2.3 | WP_087031489.1 | -
CTPS2: CTP synthase (glutamine) | ATP + L-Glutamine + H2O + UTP -> ADP + CTP + L-Glutamate + 2 H+ + Phosphate | cytosol | 6.3.4.2 | WP_087032238.1 | -
DHORDi: Dihydoorotic acid dehydrogenase  irreversible | (S)-Dihydroorotate + O2 -> Hydrogen peroxide + Orotate | cytosol | 1.3.99.11 | WP_087031450.1 and WP_087031453.1 | -
ORPT: Orotate phosphoribosyltransferase | Orotidine 5'-phosphate + Diphosphate <-> Orotate + 5-Phospho-alpha-D-ribose 1-diphosphate | cytosol | 2.4.2.10 | WP_087031458.1 | -
GLUPRT: Glutamine phosphoribosyldiphosphate amidotransferase | L-Glutamine + H2O + 5-Phospho-alpha-D-ribose 1-diphosphate -> L-Glutamate + Diphosphate + 5-Phospho-beta-D-ribosylamine | cytosol | 2.4.2.14 | WP_087034213.1 | -
PRAGSr: Phosphoribosylglycinamide synthase | ATP + Glycine + 5-Phospho-beta-D-ribosylamine <-> ADP + N1-(5-Phospho-D-ribosyl)glycinamide + H+ + Phosphate | cytosol | 6.3.4.13 | WP_087034217.1 | -
GARFT: Phosphoribosylglycinamide formyltransferase | 10-Formyltetrahydrofolate + N1-(5-Phospho-D-ribosyl)glycinamide <-> N2-Formyl-N1-(5-phospho-D-ribosyl)glycinamide + H+ + 5,6,7,8-Tetrahydrofolate | cytosol | 2.1.2.2 | WP_087034215.1 | -
AICART: Phosphoribosylaminoimidazolecarboxamide formyltransferase | 10-Formyltetrahydrofolate + 5-Amino-1-(5-Phospho-D-ribosyl)imidazole-4-carboxamide <-> 5-Formamido-1-(5-phospho-D-ribosyl)imidazole-4-carboxamide + 5,6,7,8-Tetrahydrofolate | cytosol | 2.1.2.3 | WP_087034216.1 | -
OMPDC: Orotidine-5'-phosphate decarboxylase | H+ + Orotidine 5'-phosphate -> CO2 + UMP | cytosol | 4.1.1.23 | WP_087031455.1 | -
PRASCSi: Phosphoribosylaminoimidazolesuccinocarboxamide synthase | 5-amino-1-(5-phospho-D-ribosyl)imidazole-4-carboxylate + L-Aspartate + ATP -> (S)-2-[5-Amino-1-(5-phospho-D-ribosyl)imidazole-4-carboxamido]succinate + ADP + H+ + Phosphate | cytosol | 6.3.2.6 | WP_087034209.1 | -
ADSL2r: Adenylosuccinate lyase | (S)-2-[5-Amino-1-(5-phospho-D-ribosyl)imidazole-4-carboxamido]succinate <-> 5-Amino-1-(5-Phospho-D-ribosyl)imidazole-4-carboxamide + Fumarate | cytosol | 4.3.2.2 | WP_087034208.1 | -
ADSL1r: Adenylsuccinate lyase | N6-(1,2-Dicarboxyethyl)-AMP <-> AMP + Fumarate | cytosol | 4.3.2.2 | WP_087034208.1 | -
ADSS: Adenylosuccinate synthase | L-Aspartate + GTP + IMP -> N6-(1,2-Dicarboxyethyl)-AMP + GDP + 2 H+ + Phosphate | cytosol | 6.3.4.4 | WP_087034030.1 | -
GK2: Guanylate kinase  GMPdATP | DATP + GMP <-> DADP + GDP | cytosol | 2.7.4.8 | WP_087030471.1 | -
GMPR: GMP reductase | GMP + 2 H+ + Nicotinamide adenine dinucleotide phosphate - reduced -> IMP + Nicotinamide adenine dinucleotide phosphate + Ammonium | cytosol | 1.7.1.7 | WP_087033559.1 | -
IMPD: IMP dehydrogenase | H2O + IMP + Nicotinamide adenine dinucleotide -> H+ + Nicotinamide adenine dinucleotide - reduced + Xanthosine 5'-phosphate | cytosol | 1.1.1.205 | WP_087034234.1 | -
GMPS2: GMP synthase | ATP + L-Glutamine + H2O + Xanthosine 5'-phosphate -> AMP + L-Glutamate + GMP + 2 H+ + Diphosphate | cytosol | 6.3.5.2 | WP_087029814.1 or WP_087033410.1 | -